Organism: Mus musculus (translated from human by orthology)

Regulation collected from pathway and interaction resources:
1. Adora2a (Adenosine receptor A2a) activates [this gene product] [KEGG, SIGNOR, Wang; PMID 31160049]
2. Adora2b (Adenosine receptor A2b) activates [this gene product] [SIGNOR, Wang; PMID 31160049]
3. Adra1a (Alpha-1A adrenergic receptor) activates [this gene product] [SIGNOR; PMID 31160049]
4. Adra1b activates [this gene product] [SIGNOR; PMID 31160049]
5. Adra1d activates [this gene product] [SIGNOR; PMID 31160049]
6. Adrb1 (Beta-1 adrenergic receptor) activates [this gene product] [SIGNOR, Wang; PMID 31160049]
7. Adrb2 (Beta-2 adrenergic receptor) activates [this gene product] [SIGNOR, Wang; PMID 31160049]
8. Adrb3 (Beta-3 adrenergic receptor) activates [this gene product] [SIGNOR, Wang; PMID 31160049]
9. Avpr1a (Vasopressin V1a receptor) activates [this gene product] [SIGNOR; PMID 31160049]
10. Avpr1b (Vasopressin V1b receptor) activates [this gene product] [SIGNOR; PMID 31160049]
11. Avpr2 (Vasopressin V2 receptor) activates [this gene product] [SIGNOR; PMID 31160049]
12. Bdkrb1 (B1 bradykinin receptor) activates [this gene product] [SIGNOR; PMID 31160049]
13. Cckar (Cholecystokinin receptor type A) activates [this gene product] [SIGNOR; PMID 31160049]
14. Cckbr (Gastrin/cholecystokinin type B receptor) activates [this gene product] [SIGNOR; PMID 31160049]
15. Drd1 (Dopamine receptor D1) activates [this gene product] [KEGG, SIGNOR, Wang; PMID 31160049]
16. Drd5 (Dopamine receptor D5) activates [this gene product] [KEGG, SIGNOR, Wang; PMID 31160049]
17. Ednra (Endothelin-1 receptor) activates [this gene product] [SIGNOR, Wang; PMID 31160049]
18. Ednrb (Endothelin receptor type B) activates [this gene product] [SIGNOR; PMID 31160049]
19. F2rl2 (Proteinase-activated receptor 3) activates [this gene product] [SIGNOR; PMID 31160049]
20. F2rl3 (Proteinase-activated receptor 4) activates [this gene product] [SIGNOR; PMID 31160049]
21. Ffar1 (Free fatty acid receptor 1) activates [this gene product] [SIGNOR; PMID 31160049]
22. Ffar2 (Free fatty acid receptor 2) activates [this gene product] [SIGNOR; PMID 31160049]
23. Ffar4 (Free fatty acid receptor 4) activates [this gene product] [SIGNOR; PMID 31160049]
24. Ghsr (Growth hormone secretagogue receptor type 1) activates [this gene product] [SIGNOR; PMID 31160049]
25. Gnrhr (Gonadotropin-releasing hormone receptor) activates [this gene product] [SIGNOR; PMID 31160049]
26. Gpr119 (Glucose-dependent insulinotropic receptor) activates [this gene product] [SIGNOR; PMID 31160049]
27. Gpr132 (Probable G protein-coupled receptor 132) activates [this gene product] [SIGNOR; PMID 31160049]
28. Gpr174 (Probable G protein-coupled receptor 174) activates [this gene product] [SIGNOR; PMID 31160049]
29. Grpr (Gastrin-releasing peptide receptor) activates [this gene product] [SIGNOR; PMID 31160049]
30. Hrh1 (Histamine H1 receptor) activates [this gene product] [SIGNOR; PMID 31160049]
31. Hrh2 (Histamine H2 receptor) activates [this gene product] [SIGNOR, Wang; PMID 31160049]
32. Htr4 (5-hydroxytryptamine receptor 4) activates [this gene product] [SIGNOR, Wang; PMID 31160049]
33. Htr6 (5-hydroxytryptamine receptor 6) activates [this gene product] [SIGNOR, Wang; PMID 31160049]
34. Htr7 (5-hydroxytryptamine receptor 7) activates [this gene product] [SIGNOR, Wang; PMID 31160049]
35. Lpar2 (Lysophosphatidic acid receptor 2) activates [this gene product] [SIGNOR; PMID 31160049]
36. Lpar3 (Lysophosphatidic acid receptor 3) activates [this gene product] [SIGNOR; PMID 31160049]
37. Lpar4 (Lysophosphatidic acid receptor 4) activates [this gene product] [SIGNOR, Wang; PMID 31160049]
38. Mc3r (Melanocortin receptor 3) activates [this gene product] [SIGNOR; PMID 31160049]
39. Mc4r (Melanocortin receptor 4) activates [this gene product] [SIGNOR; PMID 31160049]
40. Mc5r activates [this gene product] [SIGNOR; PMID 31160049]
41. Mchr1 (Melanin-concentrating hormone receptor 1) activates [this gene product] [SIGNOR; PMID 31160049]
42. Mrgpra1 activates [this gene product] [SIGNOR; PMID 31160049]
43. Mrgpra2a activates [this gene product] [SIGNOR; PMID 31160049]
44. Mrgpra2b activates [this gene product] [SIGNOR; PMID 31160049]
45. Mrgpra3 activates [this gene product] [SIGNOR; PMID 31160049]
46. Mrgpra4 (Mas-related G protein-coupled receptor member A4) activates [this gene product] [SIGNOR; PMID 31160049]
47. Mrgpra6 (Mas-related G protein-coupled receptor member A6) activates [this gene product] [SIGNOR; PMID 31160049]
48. Mrgpra9 activates [this gene product] [SIGNOR; PMID 31160049]
49. Mrgprx1 (Mas-related G protein-coupled receptor member X1) activates [this gene product] [SIGNOR; PMID 31160049]
50. Mrgprx2 (Mas-related G protein-coupled receptor member X2) activates [this gene product] [SIGNOR; PMID 31160049]
51. Nmbr (Neuromedin-B receptor) activates [this gene product] [SIGNOR; PMID 31160049]
52. Oxgr1 (2-oxoglutarate receptor 1) activates [this gene product] [SIGNOR; PMID 31160049]
53. Oxtr (Oxytocin receptor) activates [this gene product] [SIGNOR; PMID 31160049]
54. P2ry1 (P2Y purinoceptor 1) activates [this gene product] [SIGNOR; PMID 31160049]
55. P2ry2 activates [this gene product] [SIGNOR; PMID 31160049]
56. P2ry6 (P2Y purinoceptor 6) activates [this gene product] [SIGNOR; PMID 31160049]
57. Ptafr (Platelet-activating factor receptor) activates [this gene product] [SIGNOR; PMID 31160049]
58. Ptgdr (Prostaglandin D2 receptor) activates [this gene product] [SIGNOR; PMID 31160049]
59. Ptger1 (Prostaglandin E2 receptor EP1 subtype) activates [this gene product] [SIGNOR; PMID 31160049]
60. Ptger2 (Prostaglandin E2 receptor EP2 subtype) activates [this gene product] [SIGNOR; PMID 31160049]
61. Ptger4 (Prostaglandin E2 receptor EP4 subtype) activates [this gene product] [SIGNOR; PMID 31160049]
62. Ptgfr (Prostaglandin F2-alpha receptor) activates [this gene product] [SIGNOR; PMID 31160049]
63. Ptgir (Prostacyclin receptor) activates [this gene product] [SIGNOR; PMID 31160049]
64. S1pr3 (Sphingosine 1-phosphate receptor 3) activates [this gene product] [SIGNOR; PMID 31160049]
65. Tacr1 (Substance-P receptor) activates [this gene product] [SIGNOR; PMID 31160049]
66. Tacr3 (Neuromedin-K receptor) activates [this gene product] [SIGNOR; PMID 31160049]
67. Uts2r (Urotensin-2 receptor) activates [this gene product] [SIGNOR; PMID 31160049]
68. Signalling regulators without a cited paper, each activates [this gene product]: Chrm1 [KEGG, Wang]; Chrm3, Chrm5, Esr1, Esr2, Htr5a [Wang]; Snrnp35 [KEGG]
69. Ar (Androgen receptor) regulates transcription of [this gene product] [HTRIdb; PMID 20610535]

Target: Gnal
Identifier: Q8CGK7
Protein name: Guanine nucleotide-binding protein G(olf) subunit alpha